Folate transport and metabolism - Thermodesulfovibrio obliviosus
KEGG pathway tob04981
Organism: Thermodesulfovibrio obliviosus (Prokaryotes > Bacteria > Nitrospirota > Thermodesulfovibrio)
The steps and any description are KEGG's general ones. This genome's genes are matched to them by orthology.
Only part of this genome's gene assignments is listed here.
Class: Organismal Systems > Digestive system

[Genes]
- glyA (V4D31_07515): glycine hydroxymethyltransferase [K00600; EC 2.1.2.1]
